Protein biosynthesis > ribosome biogenesis > large ribosomal subunit (LSU) > LSU processome > pre-60S ribosomal subunit nuclear export > export factor (MRT4)
Zea mays, MapMan bin assignment (MapMan store resource 537)

Identifier: 17.1.2.2.2.6
Parent bin: Protein biosynthesis > ribosome biogenesis > large ribosomal subunit (LSU) > LSU processome > pre-60S ribosomal subunit nuclear export

Genes assigned to this bin (2):
- LOC100194040 (ribosomal protein L10 homolog)
- LOC100282271 (mRNA turnover protein 4)
